A KEGG organism pathway
Organism: Terriglobus albidus (Prokaryotes > Bacteria > Acidobacteriota > Terriglobus)
Projected from a reference pathway through KEGG orthologs, so not all of it need apply to this organism.

## Reactions
- Geranylgeranyl diphosphate => Prephytoene diphosphate. 2 Geranylgeranyl diphosphate <=> Diphosphate + Prephytoene diphosphate (R02065, EC 2.5.1.32). Catalysed by 15-cis-phytoene synthase: FTW19_15735.
- Prephytoene diphosphate => 15-cis-Phytoene. Prephytoene diphosphate <=> Diphosphate + 15-cis-Phytoene (R04218, EC 2.5.1.32). Catalysed by 15-cis-phytoene synthase: FTW19_15735.
- Prephytoene diphosphate => 15-cis-Phytoene. Prephytoene diphosphate <=> all-trans-Phytoene + Diphosphate (R07270, EC 2.5.1.32). Catalysed by 15-cis-phytoene synthase: FTW19_15735.

The pathway described above: Carotenoid biosynthesis - Terriglobus albidus
KEGG pathway talb00906
Class: Metabolism > Metabolism of terpenoids and polyketides
